XMP biosynthesis via salvage pathway in Listeria fleischmannii 1991

Class: Purine metabolism. Proteins placed by automatic annotation (unreviewed entries).

Sub-pathway: XMP from xanthine
Step 1 of 1: xanthine phosphoribosyltransferase (EC 2.4.2.22). Genes: xpt (X560_0086, A0A0J8GF00)
  XMP + diphosphate = xanthine + 5-phospho-alpha-D-ribose 1-diphosphate [RHEA:10800]
